Organism: Secale cereale
Source: MapMan bin assignment (PLAZA 5.0)

Genes assigned to this bin (2):
- GWHGASIY008110
- GWHGASIY021346

MapMan bin: Cytoskeleton organisation > microtubular network > microtubule Tubulin heterodimer formation > Augmin gamma-Tubulin Ring Complex recruiting complex > component AUG3
Identifier: 20.1.2.2.3
Parent bin: Cytoskeleton organisation > microtubular network > microtubule Tubulin heterodimer formation > Augmin gamma-Tubulin Ring Complex recruiting complex
